Ubiquinone biosynthesis in Histidinibacterium aquaticum

Class: Cofactor biosynthesis. Proteins placed by automatic annotation (unreviewed entries).

Member: 4-hydroxybenzoate polyprenyltransferase (EC 2.5.1.39). Genes: ubiA (F3S47_04825, A0A5J5GR50)
  all-trans-octaprenyl diphosphate + 4-hydroxybenzoate = 4-hydroxy-3-(all-trans-octaprenyl)benzoate + diphosphate [RHEA:27782]
Member: 2-methoxy-6-polyprenyl-1,4-benzoquinol methylase (EC 2.1.1.201); demethylmenaquinone methyltransferase (EC 2.1.1.163). Genes: ubiE (F3S47_13155, A0A5J5GEP9)
  a 2-methoxy-6-(all-trans-polyprenyl)benzene-1,4-diol + S-adenosyl-L-methionine = a 5-methoxy-2-methyl-3-(all-trans-polyprenyl)benzene-1,4-diol + S-adenosyl-L-homocysteine + H(+) [RHEA:28286]
  a 2-demethylmenaquinol + S-adenosyl-L-methionine = a menaquinol + S-adenosyl-L-homocysteine + H(+) [RHEA:42640]
Member: 3-demethylubiquinol 3-O-methyltransferase (EC 2.1.1.64); 2-polyprenyl-6-hydroxyphenol methylase (EC 2.1.1.222). Genes: ubiG (F3S47_14145, A0A5J5GGP4)
  a 3-demethylubiquinol + S-adenosyl-L-methionine = a ubiquinol + S-adenosyl-L-homocysteine + H(+) [RHEA:44380]
  a 3-(all-trans-polyprenyl)benzene-1,2-diol + S-adenosyl-L-methionine = a 2-methoxy-6-(all-trans-polyprenyl)phenol + S-adenosyl-L-homocysteine + H(+) [RHEA:31411]
Other members. Genes: F3S47_15735 (A0A5J5GEV1), ubiB (F3S47_13160, A0A5J5GFA8), F3S47_02410 (A0A5J5GPZ4)
